Organism: Halopseudomonas bauzanensis. Proteins placed by automatic annotation (unreviewed entries).

Other members. Genes: SAMN04487855_2624 (A0A1H9VBI4)

Pathway: trehalose biosynthesis (glycan biosynthesis) in Halopseudomonas bauzanensis.
